Gut microbiome atlas model msp_0834: Peptidoglycan biosynthesis
Organism: unclassified Dialister (metagenomic species pangenome msp_0834)
8 reactions.
The model file names no subsystems; reactions are grouped by the subsystem or pathway that their identifiers have in BiGG, VMH, KEGG or MetaCyc, so a group may be only a fragment of its pathway.

1. UDP-N-acetylmuramoyl-L-alanyl-D-glutamyl-L-lysine:alanyl-D-alanine (rxn03140), EC 6.3.2.10
   ATP + Ala-Ala + UDP-N-acetylmuramoyl-L-alanyl-D-glutamyl-L-lysine → ADP + Phosphate + H+ + UDP-N-acetylmuramoyl-L-alanyl-D-glutamyl-L-lysyl-D-alanyl-D-alanine  (cytosol)

2. UDP-N-acetylmuramoyl-L-alanyl-D-glutamyl-L-lysine:alanyl-D-alanine (rxn03141), EC 6.3.2.10
   ATP + Ala-Ala + UDP-N-acetylmuramoyl-L-alanyl-gamma-D-glutamyl-L-lysine → ADP + Phosphate + H+ + UDPMurAc(oyl-L-Ala-D-gamma-Glu-L-Lys-D-Ala-D-Ala)  (cytosol)

3. UDPMurAc(oyl-L-Ala-D-gamma-Glu-L-Lys-D-Ala-D-Ala):undecaprenyl- (rxn03903), EC 2.7.8.13
   Undecaprenylphosphate + UDPMurAc(oyl-L-Ala-D-gamma-Glu-L-Lys-D-Ala-D-Ala) ⇌ UMP + MurAc(oyl-L-Ala-D-gamma-Glu-L-Lys-D-Ala-D-Ala)-diphospho- undecaprenol  (cytosol)

4. UDPMurAc(oyl-L-Ala-D-gamma-Glu-L-Lys-D-Ala-D-Ala):undecaprenyl- (rxn03904), EC 2.7.8.13
   Undecaprenylphosphate + UDP-N-acetylmuramoyl-L-alanyl-D-glutamyl-6-carboxy-L-lysyl-D-alanyl- D-alanine ⇌ UMP + Undecaprenyl-diphospho-N-acetylmuramoyl-L-alanyl-D-glutamyl-meso-2-6-diaminopimeloyl-D-alanyl-D-alanine  (cytosol)

5. UDP-N-acetylglucosamine-N-acetylmuramyl-(pentapeptide)pyrophosphoryl-undecaprenol N-acetylglucosamine transferase (rxn03408), EC 2.4.1.227
   UDP-N-acetylglucosamine + Undecaprenyl-diphospho-N-acetylmuramoyl-L-alanyl-D-glutamyl-meso-2-6-diaminopimeloyl-D-alanyl-D-alanine ⇌ UDP + Undecaprenyl-diphospho-N-acetylmuramoyl--N-acetylglucosamine-L-ala-D-glu-meso-2-6-diaminopimeloyl-D-ala-D-ala  (cytosol)

6. UDP-N-acetylglucosamine-N-acetylmuramyl-(pentapeptide)pyrophosphoryl-undecaprenol N-acetylglucosamine transferase (rxn03933), EC 2.4.1.227
   UDP-N-acetylglucosamine + MurAc(oyl-L-Ala-D-gamma-Glu-L-Lys-D-Ala-D-Ala)-diphospho- undecaprenol ⇌ UDP + Undecaprenyl-diphospho-N-acetylmuramoyl-(N-acetylglucosamine)-L-alanyl-gamma-D-glutamyl-L-lysyl-D-alanyl-D-alanine  (cytosol)

7. Undecaprenyl-diphospho-N-acetylmuramoyl-(N-acetylglucosamine)- (rxn03407), EC 6.3.1.2
   ATP + NH3 + Undecaprenyl-diphospho-N-acetylmuramoyl-(N-acetylglucosamine)-L-alanyl-gamma-D-glutamyl-L-lysyl-D-alanyl-D-alanine → ADP + Phosphate + H+ + Undecaprenyl-diphospho-N-acetylmuramoyl-(N-acetylglucosamine)-L-alanyl-D-isoglutaminyl-L-lysyl-D-alanyl-D-alanine  (cytosol)

8. Undecaprenyl-diphosphate phosphohydrolase (rxn03901), EC 3.6.1.27
   H2O + Bactoprenyl diphosphate → Phosphate + H+ + Undecaprenylphosphate  (cytosol)